XMP biosynthesis via de novo pathway in Paracoccus homiensis

Class: Purine metabolism. Proteins placed by automatic annotation (unreviewed entries).

Sub-pathway: XMP from IMP
Step 1 of 1: IMP dehydrogenase (EC 1.1.1.205). Genes: guaB (SAMN04489858_11079, A0A1I0H914)
  IMP + NAD(+) + H2O = XMP + NADH + H(+) [RHEA:11708]
